Pathway: Nucleotide excision repair - Vreelandella piezotolerans
KEGG pathway hpiz03420
Organism: Vreelandella piezotolerans (Prokaryotes > Bacteria > other Gammaproteobacteria > Vreelandella)
The steps and any description are KEGG's general ones. This genome's genes are matched to them by orthology.
Class: Genetic Information Processing > Replication and repair

[Genes]
  mfd (GYM47_07425): transcription-repair coupling factor [K03723; EC 5.6.2.4]
  uvrA (GYM47_00705): excinuclease ABC subunit UvrA [K03701]
  uvrB (GYM47_08855): excinuclease ABC subunit UvrB [K03702]
  uvrC (GYM47_06265): excinuclease ABC subunit UvrC [K03703]
  uvrD (GYM47_17350): DNA helicase II [K03657; EC 5.6.2.4]
  GYM47_10335: ATP-dependent helicase [K03657; EC 5.6.2.4]
  polA (GYM47_14575): DNA polymerase I [K02335; EC 2.7.7.7]
  ligB (GYM47_00310): NAD-dependent DNA ligase LigB [K01972; EC 6.5.1.2]
  ligA (GYM47_03780): NAD-dependent DNA ligase LigA [K01972; EC 6.5.1.2]
  GYM47_01310: ATP-dependent DNA helicase [K10844; EC 5.6.2.3]
